Organism: Mesobaculum littorinae. Proteins placed by automatic annotation (unreviewed entries).

Sub-pathway: L-threonine from L-aspartate
Step 1 of 5: aspartate kinase (EC 2.7.2.4). Genes: EKE94_01365 (A0A438AL26)
  L-aspartate + ATP = 4-phospho-L-aspartate + ADP [RHEA:23776]
Step 2 of 5: aspartate-semialdehyde dehydrogenase (EC 1.2.1.11). Genes: asd (EKE94_05460, A0A438AI12)
  L-aspartate 4-semialdehyde + phosphate + NADP(+) = 4-phospho-L-aspartate + NADPH + H(+) [RHEA:24284]
Step 5 of 5: threonine synthase (EC 4.2.3.1). Genes: EKE94_06375 (A0A438AIQ1)
  O-phospho-L-homoserine + H2O = L-threonine + phosphate [RHEA:10840]

Not placed at a step:
Other members. Genes: EKE94_01110 (A0A438AL38)

Pathway: L-threonine biosynthesis (amino-acid biosynthesis) in Mesobaculum littorinae.
